Organism: Rattus norvegicus (translated from human by orthology)
Evidence: text mining, prediction, high-throughput screens or automatic expansion of pathway diagrams; not curated as such by hand

Text-mined or predicted regulation:
- Transcription factors without a cited paper, each regulates transcription of [this gene product]: A0A8I5ZMQ8, Ets1, Foxp1, Hnf4a, Tfap2c, Zfp263 [PAZAR, DoRothEA confidence D]

Target: Pgbdf
Identifier: A0A0G2K691